Regulon: WALNUT_00010957 targets
Species: Juglans regia
Database: PlantRegMap
Method: promoter scan with the factor's binding motif, no further support

Genes with the motif in their promoter (132):
WALNUT_00000042, WALNUT_00000432, WALNUT_00000667, WALNUT_00001106, WALNUT_00002212, WALNUT_00002467, WALNUT_00002693, WALNUT_00002831, WALNUT_00003150, WALNUT_00003256, WALNUT_00003479, WALNUT_00003604, WALNUT_00003815, WALNUT_00003917, WALNUT_00004055, WALNUT_00004127, WALNUT_00004376, WALNUT_00004496, WALNUT_00005360, WALNUT_00005710, WALNUT_00005713, WALNUT_00006090, WALNUT_00006647, WALNUT_00006658, WALNUT_00006681,
WALNUT_00007256, WALNUT_00007370, WALNUT_00007511, WALNUT_00007854, WALNUT_00008106, WALNUT_00008518, WALNUT_00009181, WALNUT_00009266, WALNUT_00009311, WALNUT_00009364, WALNUT_00009759, WALNUT_00010309, WALNUT_00010863, WALNUT_00010973, WALNUT_00011216, WALNUT_00011413, WALNUT_00011672, WALNUT_00012617, WALNUT_00013017, WALNUT_00013140, WALNUT_00013212, WALNUT_00013249, WALNUT_00013691, WALNUT_00013718, WALNUT_00013943,
WALNUT_00014066, WALNUT_00014122, WALNUT_00014405, WALNUT_00014846, WALNUT_00015101, WALNUT_00015151, WALNUT_00015267, WALNUT_00015525, WALNUT_00015783, WALNUT_00015815, WALNUT_00015875, WALNUT_00015938, WALNUT_00016253, WALNUT_00016477, WALNUT_00016491, WALNUT_00016893, WALNUT_00017472, WALNUT_00017803, WALNUT_00018598, WALNUT_00018662, WALNUT_00018812, WALNUT_00018863, WALNUT_00019035, WALNUT_00019458, WALNUT_00019568,
WALNUT_00019605, WALNUT_00019939, WALNUT_00020249, WALNUT_00020310, WALNUT_00020382, WALNUT_00020551, WALNUT_00020589, WALNUT_00020759, WALNUT_00020762, WALNUT_00021013, WALNUT_00021356, WALNUT_00021406, WALNUT_00021487, WALNUT_00021554, WALNUT_00021585, WALNUT_00021759, WALNUT_00022064, WALNUT_00022158, WALNUT_00022681, WALNUT_00022706, WALNUT_00022833, WALNUT_00022837, WALNUT_00023088, WALNUT_00023255, WALNUT_00023538,
WALNUT_00023615, WALNUT_00023660, WALNUT_00024076, WALNUT_00024088, WALNUT_00024229, WALNUT_00024649, WALNUT_00024856, WALNUT_00024878, WALNUT_00025262, WALNUT_00025345, WALNUT_00025408, WALNUT_00026207, WALNUT_00026382, WALNUT_00026456, WALNUT_00026598, WALNUT_00026891, WALNUT_00027525, WALNUT_00027602, WALNUT_00028076, WALNUT_00028080, WALNUT_00028099, WALNUT_00028101, WALNUT_00028599, WALNUT_00028705, WALNUT_00028978,
WALNUT_00029460, WALNUT_00029474, WALNUT_00030729, WALNUT_00031722, WALNUT_00031881, WALNUT_00032228, WALNUT_00032423
